Proline degradation in Desulfobacter BMAN-1

Genome GCA_028768525.1 (Thermodesulfobacteriota); 2 of 2 orthologous groups present.

- AdhE, Succinate-semialdehyde dehydrogenase (COG1012; EC 1.2.1.16): HUN04_01095 (WDP88413.1, 475 aa), HUN04_05555 (WDP89223.1, 379 aa), HUN04_11595 (WDP90301.1, 543 aa), HUN04_11655 (WDP90313.1, 496 aa), HUN04_11730 (WDP90328.1, 485 aa), HUN04_16295 (WDP93316.1, 508 aa), HUN04_18475 (WDP91580.1, 522 aa), HUN04_18480 (WDP91581.1, 541 aa), HUN04_18705 (WDP91620.1, 543 aa)
  (1) succinate semialdehyde + NADP(+) + H2O = succinate + NADPH + 2 H(+). (2) succinate semialdehyde + NAD(+) + H2O = succinate + NADH + 2 H(+)
- PutA, Proline dehydrogenase (COG0506; EC 1.5.5.2): HUN04_05705 (WDP89252.1, 303 aa), HUN04_18775 (WDP91634.1, 303 aa)
  L-proline + a quinone = (S)-1-pyrroline-5-carboxylate + a quinol + H(+)
